Nitrogen metabolism in Paenibacillus ihuae GD6
Subsystem of AGORA2 Paenibacillus ihuae GD6, a genome-scale metabolic model of Paenibacillus ihuae GD6, version 2.01. It holds 3 reactions and 3 genes.
Reactions are grouped by the subsystem they have in other AGORA2 strains.

1. Nitrogenase, EC 1.19.6.1
   16 ATP + 8 Reduced ferredoxin + 16 Water + 2 Nitrogen -> 16 ADP + 8 Oxidized ferredoxin + 2 Hydrogen + 12 proton + 4 Ammonium + 16 hydrogenphosphate  (cytoplasm)
   Genes: AQR02_RS23255 or AQR02_RS23250

2. nitric oxide dioxygenase, EC 1.14.12.17
   Nicotinamide adenine dinucleotide - reduced + 2 Nitric oxide + 2 O2 -> proton + Nicotinamide adenine dinucleotide + 2 Nitrate  (cytoplasm)
   Genes: AQR02_RS18015

3. nitric oxide dioxygenase, EC 1.14.12.17
   Nicotinamide adenine dinucleotide phosphate - reduced + 2 Nitric oxide + 2 O2 -> proton + Nicotinamide adenine dinucleotide phosphate + 2 Nitrate  (cytoplasm)
   Genes: AQR02_RS18015

Genes: AQR02_RS23255, AQR02_RS23250, AQR02_RS18015